Pathway: Naphthalene degradation - Dickeya zeae
KEGG pathway dzc00626
Organism: Dickeya zeae (Prokaryotes > Bacteria > Enterobacteria > Dickeya)
The steps and any description are KEGG's general ones. This genome's genes are matched to them by orthology.
Only part of this genome's gene assignments is listed here.
Class: Metabolism > Xenobiotics biodegradation and metabolism

Reactions:
1-Hydroxymethylnaphthalene => 1-Naphthaldehyde. 1-Hydroxymethylnaphthalene + NAD+ <=> 1-Naphthaldehyde + NADH + H+ (R06917, EC 1.1.1.1). Catalysed by S-(hydroxymethyl)glutathione dehydrogenase / alcohol dehydrogenase: W909_08295.
(2-Naphthyl)methanol => 2-Naphthaldehyde. (2-Naphthyl)methanol + NAD+ <=> 2-Naphthaldehyde + NADH + H+ (R06927, EC 1.1.1.1). Catalysed by S-(hydroxymethyl)glutathione dehydrogenase / alcohol dehydrogenase: W909_08295.
